A KEGG organism pathway
Organism: Drechmeria coniospora (Eukaryotes > Fungi > Ascomycetes > Sordariomycetes)
Derived from the reference map by orthology, which does not show that the pathway is active here.

## Reaction sequence 1
1) Palmitoyl-CoA => 3-Dehydrosphinganine. Palmitoyl-CoA + L-Serine <=> 3-Dehydrosphinganine + CoA + CO2 (R01281, EC 2.3.1.50). Catalysed by serine palmitoyltransferase: DCS_03636 (63716279), DCS_03688 (63716331).
2) 3-Dehydrosphinganine => Sphinganine. Sphinganine + NADP+ <=> 3-Dehydrosphinganine + NADPH + H+ (R02978, EC 1.1.1.102). Catalysed by 3-dehydrosphinganine reductase: DCS_01271 (63713914).
3) Sphinganine => Dihydroceramide. Acyl-CoA + Sphinganine <=> CoA + Dihydroceramide (R06517, EC 2.3.1.297). Catalysed by very-long-chain ceramide synthase: DCS_00028 (63712671), DCS_02570 (63715213).
4) Dihydroceramide => N-Acylsphingosine. Dihydroceramide + 2 Ferrocytochrome b5 + Oxygen + 2 H+ <=> N-Acylsphingosine + 2 Ferricytochrome b5 + 2 H2O (R06519, EC 1.14.19.17). Catalysed by sphingolipid 4-desaturase/C4-monooxygenase: DCS_01738 (63714381).
5) N-Acylsphingosine => Sphingosine. N-Acylsphingosine + H2O <=> Fatty acid + Sphingosine (R01494, EC 3.5.1.23). Catalysed by neutral ceramidase: DCS_01524 (63714167), DCS_06901 (63719544).

## Reaction sequence 2
1) Sphingosine => Sphingosine 1-phosphate. Sphingosine + ATP <=> Sphingosine 1-phosphate + ADP (R01926, EC 2.7.1.91). Catalysed by sphingosine kinase: DCS_07889 (63720532).
2) Sphingosine 1-phosphate => Ethanolamine phosphate. Sphingosine 1-phosphate <=> Ethanolamine phosphate + Hexadecenal (R06516, EC 4.1.2.27). Catalysed by sphinganine-1-phosphate aldolase: DCS_05479 (63718122).

## Further reactions
* N-Acylsphingosine => Glucosylceramide. UDP-glucose + N-Acylsphingosine <=> UDP + Glucosylceramide (R01497, EC 2.4.1.80). Catalysed by ceramide glucosyltransferase: DCS_02830 (63715473).
* Dihydroceramide => Sphinganine. Dihydroceramide + H2O <=> Fatty acid + Sphinganine (R06518, EC 3.5.1.23). Catalysed by neutral ceramidase: DCS_01524, DCS_06901.
* Sphinganine => Sphinganine 1-phosphate. ATP + Sphinganine <=> ADP + Sphinganine 1-phosphate (R02976, EC 2.7.1.91). Catalysed by sphingosine kinase: DCS_07889.
* Sphinganine 1-phosphate => Ethanolamine phosphate. Sphinganine 1-phosphate <=> Ethanolamine phosphate + Hexadecanal (R02464, EC 4.1.2.27). Catalysed by sphinganine-1-phosphate aldolase: DCS_05479.
* Sphinganine 1-phosphate => Sphinganine. Sphinganine 1-phosphate + H2O <=> Sphinganine + Orthophosphate (R06520, EC 3.1.3.4, 3.1.3.-). Catalysed by dihydrosphingosine 1-phosphate phosphatase: DCS_07255 (63719898).
* Sphinganine => Phytosphingosine. Sphinganine + 2 Ferrocytochrome b5 + Oxygen + 2 H+ <=> Phytosphingosine + 2 Ferricytochrome b5 + H2O (R06525, EC 1.14.18.5). Catalysed by sphinganine C4-monooxygenase: DCS_03011 (63715654).
* Phytosphingosine => Phytoceramide. C26-CoA + Phytosphingosine <=> CoA + Phytoceramide (R06527, EC 2.3.1.297). Catalysed by very-long-chain ceramide synthase: DCS_00028, DCS_02570.
* Phytoceramide => Phytosphingosine. Phytoceramide + H2O <=> Fatty acid + Phytosphingosine (R06528, EC 3.5.1.23). Catalysed by neutral ceramidase: DCS_01524, DCS_06901.
* Dihydroceramide => Phytoceramide. Dihydroceramide + 2 Ferrocytochrome b5 + Oxygen + 2 H+ <=> Phytoceramide + 2 Ferricytochrome b5 + H2O (R06526, EC 1.14.18.5). Catalysed by sphinganine C4-monooxygenase: DCS_03011.
* Sphingomyelin => N-Acylsphingosine. Sphingomyelin + H2O <=> N-Acylsphingosine + Choline phosphate (R02541, EC 3.1.4.12). Catalysed by sphingomyelin phosphodiesterase: DCS_02652 (63715295), DCS_03231 (63715874); sphingomyelin phosphodiesterase 2: DCS_07529 (63720172).
* Digalactosylceramide => Galactosylceramide. Digalactosylceramide + H2O <=> Galactosylceramide + D-Galactose (R04019, EC 3.2.1.22). Catalysed by alpha-galactosidase: DCS_01973 (63714616).
* Lactosylceramide => Glucosylceramide. Lactosylceramide + H2O <=> Glucosylceramide + D-Galactose (R03355, EC 3.2.1.23). Catalysed by beta-galactosidase: DCS_02224 (63714867); beta-galactosidase: DCS_01974 (63714617).
* Gangliotriaosylceramide-II3 sulfate => Lactosylceramide sulfate. Gangliotriaosylceramide-II3 sulfate + H2O <=> Lactosylceramide sulfate + N-Acetyl-D-galactosamine (R12963, EC 3.2.1.52). Catalysed by hexosaminidase: DCS_00343 (63712986).
* Globoside => alpha-D-Galactosyl-(1->4)-beta-D-galactosyl-(1->4)-beta-D-glucosyl-(1<->1)-ceramide. alpha-D-Galactosyl-(1->4)-beta-D-galactosyl-(1->4)-beta-D-glucosyl-(1<->1)-ceramide + N-Acetyl-D-galactosamine <=> Globoside + H2O (R04184, EC 3.2.1.52). Catalysed by hexosaminidase: DCS_00343.
* alpha-D-Galactosyl-(1->4)-beta-D-galactosyl-(1->4)-beta-D-glucosyl-(1<->1)-ceramide => Lactosylceramide. alpha-D-Galactosyl-(1->4)-beta-D-galactosyl-(1->4)-beta-D-glucosyl-(1<->1)-ceramide + H2O <=> D-Galactose + Lactosylceramide (R03618, EC 3.2.1.22). Catalysed by alpha-galactosidase: DCS_01973.
* D-Galactosyl-N-acetyl-D-galactosaminyl-(N-acetylneuraminyl)-D-galactosyl-D-glucosylceramide => N-Acetyl-D-galactosaminyl-(N-acetylneuraminyl)-D-galactosyl-D-glucosylceramide. D-Galactosyl-N-acetyl-D-galactosaminyl-(N-acetylneuraminyl)-D-galactosyl-D-glucosylceramide + H2O <=> N-Acetyl-D-galactosaminyl-(N-acetylneuraminyl)-D-galactosyl-D-glucosylceramide + D-Galactose (R04633, EC 3.2.1.23). Catalysed by beta-galactosidase: DCS_01974.
* N-Acetyl-D-galactosaminyl-(N-acetylneuraminyl)-D-galactosyl-D-glucosylceramide => GM3. N-Acetyl-D-galactosaminyl-(N-acetylneuraminyl)-D-galactosyl-D-glucosylceramide + H2O <=> GM3 + N-Acetyl-D-galactosamine (R04586, EC 3.2.1.52). Catalysed by hexosaminidase: DCS_00343.
* GA1 => GA2. GA1 + H2O <=> GA2 + D-Galactose (R05112, EC 3.2.1.23). Catalysed by beta-galactosidase: DCS_01974.
* GA2 => Lactosylceramide. GA2 + H2O <=> Lactosylceramide + N-Acetyl-D-galactosamine (R03492, EC 3.2.1.52). Catalysed by hexosaminidase: DCS_00343.

This pathway is Sphingolipid metabolism - Drechmeria coniospora.
KEGG pathway dcon00600
Class: Metabolism > Lipid metabolism

## Modules complete in this genome
* Sphingosine biosynthesis (M00099)
* Sphingosine degradation (M00100)
* Ceramide biosynthesis (M00094)
